One subsystem of EMBL GEMs Mariprofundus micogutta ET2, a genome-scale metabolic model of Mariprofundus micogutta ET2: 87 reactions and 29 genes.
The model file names no subsystems; reactions are grouped by the subsystem or pathway that their identifiers have in BiGG, VMH, KEGG or MetaCyc, so a group may be only a fragment of its pathway.

- 2-Acyl-sn-glycero-3-phosphoethanolamine (n-C14:1) [periplasm] → 2-Acyl-sn-glycero-3-phosphoethanolamine (n-C14:1) [cytosol]. 2-Acyl-sn-glycero-3-phosphoethanolamine (n-C14:1) transporter via facilitated diffusion (periplasm), no gene assigned.
- 2-Acyl-sn-glycero-3-phosphoethanolamine (n-C16:1) [periplasm] → 2-Acyl-sn-glycero-3-phosphoethanolamine (n-C16:1) [cytosol]. 2-Acyl-sn-glycero-3-phosphoethanolamine (n-C16:1) transporter via facilitated diffusion (periplasm), no gene assigned.
- 2-Acyl-sn-glycero-3-phosphoglycerol (n-C12:0) [periplasm] → 2-Acyl-sn-glycero-3-phosphoglycerol (n-C12:0) [cytosol]. 2-Acyl-sn-glycero-3-phosphoglycerol (n-C12:0) transporter via facilitated diffusion (periplasm), no gene assigned.
- 2-Acyl-sn-glycero-3-phosphoglycerol (n-C14:0) [periplasm] → 2-Acyl-sn-glycero-3-phosphoglycerol (n-C14:0) [cytosol]. 2-Acyl-sn-glycero-3-phosphoglycerol (n-C14:0) transporter via facilitated diffusion (periplasm), no gene assigned.
- Phosphate [cytosol] + D-Glycerate 2-phosphate [periplasm] → D-Glycerate 2-phosphate [cytosol] + Phosphate [periplasm]. D Glycerate 2 phosphate phosphate antiporter periplasm, no gene assigned.
- H+ [periplasm] + 3-Oxoadipate [periplasm] ⇌ H+ [cytosol] + 3-Oxoadipate [cytosol]. 3OXOADPt LPAREN pp RPAREN, no gene assigned.
- Phosphate [cytosol] + 3-Phospho-D-glycerate [periplasm] → 3-Phospho-D-glycerate [cytosol] + Phosphate [periplasm]. 3 Phospho D glycerate phosphate antiporter periplasm, no gene assigned.
- H+ [periplasm] + 4-Hydroxyphenylacetate [periplasm] → H+ [cytosol] + 4-Hydroxyphenylacetate [cytosol]. 4 hydroxyphenylacetate transport in via proton symport periplasm, no gene assigned.
- H+ [periplasm] + 4-Hydroxy-L-threonine [periplasm] ⇌ 4-Hydroxy-L-threonine [cytosol] + H+ [cytosol]. 4-hydroxy-L-threonine transport, no gene assigned.
- Cis-Aconitate [periplasm] → Cis-Aconitate [cytosol]. Cisaconitate transport periplasm, no gene assigned.
- ATP [cytosol] + H2O [cytosol] + D-Alanyl-D-alanine [periplasm] → ADP [cytosol] + D-Alanyl-D-alanine [cytosol] + H+ [cytosol] + Phosphate [cytosol]. D-alanyl-D-alanine (DalaDala) transport via ABC system (periplasm), encoded by WP_072659232.1 and WP_072659258.1 and WP_072659291.1 and WP_072659678.1 and WP_072659679.1.
- L-Arabinose [periplasm] + H+ [periplasm] ⇌ L-Arabinose [cytosol] + H+ [cytosol]. L-arabinose transport via proton symport (periplasm), encoded by WP_072659350.1.
- Arsenite [cytosol] + Sodium [periplasm] → Sodium [cytosol] + Arsenite [periplasm]. Arsenite transporter via sodium antiport (periplasm), encoded by WP_072659478.1.
- Arsenite [cytosol] + ATP [cytosol] + H2O [cytosol] → ADP [cytosol] + H+ [cytosol] + Phosphate [cytosol] + Arsenite [periplasm]. Arsenite efflux via ATP hydrolysis (periplasm) (EC 3.6.3.16), encoded by WP_072660225.1.
- L-Aspartate [periplasm] + H+ [periplasm] → L-Aspartate [cytosol] + H+ [cytosol]. L-aspartate transport in via proton symport (periplasm), encoded by WP_072659297.1.
- ATP [cytosol] + H2O [cytosol] + Calcium [periplasm] → ADP [cytosol] + Calcium [cytosol] + H+ [cytosol] + Phosphate [cytosol]. Calcium transport via ABC system (periplasm) (EC 3.6.3.8), encoded by WP_072660261.1.
- ATP [cytosol] + H2O [cytosol] + Cys-Gly [periplasm] → ADP [cytosol] + Cys-Gly [cytosol] + H+ [cytosol] + Phosphate [cytosol]. L-Cysteinylglycine (Cys-Gly) transport via ABC system (periplasm), encoded by WP_072659232.1 and WP_072659258.1 and WP_072659291.1 and WP_072659678.1 and WP_072659679.1.
- CO2 [periplasm] ⇌ CO2 [cytosol]. CO2 transporter via diffusion (periplasm), spontaneous (no gene).
- ATP [cytosol] + H2O [cytosol] + Cu2+ [periplasm] → ADP [cytosol] + Cu2+ [cytosol] + H+ [cytosol] + Phosphate [cytosol]. Copper transport via ABC system (periplasm) (EC 3.6.3.4), encoded by WP_072659963.1.
- L-Cysteine [cytosol] → L-Cysteine [periplasm]. L-cysteine export via facilitated transport, encoded by WP_072660512.1.
- D-Alanine [periplasm] + H+ [periplasm] → D-Alanine [cytosol] + H+ [cytosol]. D-alanine transport in via proton symport (periplasm), no gene assigned.
- H+ [periplasm] + D Arabinose [periplasm] → H+ [cytosol] + D Arabinose [cytosol]. D-arabinose transport via proton symport (periplasm), encoded by WP_072659350.1.
- H+ [periplasm] + Deoxyribose [periplasm] ⇌ H+ [cytosol] + Deoxyribose [cytosol]. Deoxy D ribose transport via proton symport periplasm, no gene assigned.
- Ethanol [periplasm] ⇌ Ethanol [cytosol]. Ethanol reversible transport via diffusion (periplasm), spontaneous (no gene).
- GTP [cytosol] + H2O [cytosol] + Fe3+ [periplasm] → Fe3+ [cytosol] + GDP [cytosol] + H+ [cytosol] + Phosphate [cytosol]. Iron (III) transport via ABC system (GTP) (periplasm), no gene assigned.
- Enterochelin [cytosol] + H+ [periplasm] → H+ [cytosol] + Enterochelin [periplasm]. Enterochelin transport (secretion), no gene assigned.
- Formamide [cytosol] ⇌ Formamide [periplasm]. Formamide transport, no gene assigned.
- L-Glutamate [periplasm] + H+ [periplasm] ⇌ L-Glutamate [cytosol] + H+ [cytosol]. L-glutamate transport via proton symport, reversible (periplasm), encoded by WP_072659297.1.
- Phosphate [cytosol] + Glycerol 3-phosphate [periplasm] → Glycerol 3-phosphate [cytosol] + Phosphate [periplasm]. Glycerol-3-phosphate : phosphate antiporter (periplasm), no gene assigned.
- Glycerol [cytosol] ⇌ Glycerol [periplasm]. Glycerol transport via channel (periplasm), spontaneous (no gene).
- Guanine [periplasm] ⇌ Guanine [cytosol]. Guanine transport via diffusion (periplasm), no gene assigned.
- H2O [periplasm] ⇌ H2O [cytosol]. H2O transport via diffusion (periplasm), spontaneous (no gene).
- H+ [periplasm] + Isocitrate [periplasm] ⇌ H+ [cytosol] + Isocitrate [cytosol]. ICITt kt, no gene assigned.
- ATP [cytosol] + H2O [cytosol] + KDO(2)-lipid IV(A) [cytosol] → ADP [cytosol] + H+ [cytosol] + Phosphate [cytosol] + KDO(2)-lipid IV(A) [periplasm]. KDO(2)-lipid IV A transport via ABC system (periplasm), encoded by WP_072659113.1.
- Methanol [periplasm] ⇌ Methanol [cytosol]. Methanol reversible transport via diffusion (periplasm), spontaneous (no gene).
- Nitrogen [periplasm] ⇌ Nitrogen [cytosol]. Nitrogen exchange, diffusion (periplasm), no gene assigned.
- H+ [periplasm] + Nitrate [periplasm] → H+ [cytosol] + Nitrate [cytosol]. Nitrate transport in via proton symport (periplasm), no gene assigned.
- 2 H+ [periplasm] + Oxaloacetate [periplasm] → 2 H+ [cytosol] + Oxaloacetate [cytosol]. Oxaloacetate transport via proton symport 2 H  periplasm, no gene assigned.
- ATP [cytosol] + H2O [cytosol] + 1,2-didodecanoyl-sn-glycerol 3-phosphate [cytosol] → ADP [cytosol] + H+ [cytosol] + Phosphate [cytosol] + 1,2-didodecanoyl-sn-glycerol 3-phosphate [periplasm]. Phosphatidate transport via ABC system (n-C12:0, periplasm), encoded by WP_072659113.1.
- ATP [cytosol] + H2O [cytosol] + 1,2-ditetradecanoyl-sn-glycerol 3-phosphate [cytosol] → ADP [cytosol] + H+ [cytosol] + Phosphate [cytosol] + 1,2-ditetradecanoyl-sn-glycerol 3-phosphate [periplasm]. Phosphatidate transport via ABC system (n-C14:0, periplasm), encoded by WP_072659113.1.
- ATP [cytosol] + H2O [cytosol] + 1,2-ditetradec-7-enoyl-sn-glycerol 3-phosphate [cytosol] → ADP [cytosol] + H+ [cytosol] + Phosphate [cytosol] + 1,2-ditetradec-7-enoyl-sn-glycerol 3-phosphate [periplasm]. Phosphatidate transport via ABC system (n-C14:1, periplasm), encoded by WP_072659113.1.
- ATP [cytosol] + H2O [cytosol] + 1,2-dihexadecanoyl-sn-glycerol 3-phosphate [cytosol] → ADP [cytosol] + H+ [cytosol] + Phosphate [cytosol] + 1,2-dihexadecanoyl-sn-glycerol 3-phosphate [periplasm]. Phosphatidate transport via ABC system (n-C16:0, periplasm), encoded by WP_072659113.1.
- ATP [cytosol] + H2O [cytosol] + 1,2-dihexadec-9-enoyl-sn-glycerol 3-phosphate [cytosol] → ADP [cytosol] + H+ [cytosol] + Phosphate [cytosol] + 1,2-dihexadec-9-enoyl-sn-glycerol 3-phosphate [periplasm]. Phosphatidate transport via ABC system (n-C16:1, periplasm), encoded by WP_072659113.1.
- ATP [cytosol] + H2O [cytosol] + 1,2-dioctadecanoyl-sn-glycerol 3-phosphate [cytosol] → ADP [cytosol] + H+ [cytosol] + Phosphate [cytosol] + 1,2-dioctadecanoyl-sn-glycerol 3-phosphate [periplasm]. Phosphatidate transport via ABC system (n-C18:0, periplasm), encoded by WP_072659113.1.
- ATP [cytosol] + H2O [cytosol] + 1,2-dioctadec-11-enoyl-sn-glycerol 3-phosphate [cytosol] → ADP [cytosol] + H+ [cytosol] + Phosphate [cytosol] + 1,2-dioctadec-11-enoyl-sn-glycerol 3-phosphate [periplasm]. Phosphatidate transport via ABC system (n-C18:1, periplasm), encoded by WP_072659113.1.
- Sodium [periplasm] + Phenylacetic acid [periplasm] ⇌ Sodium [cytosol] + Phenylacetic acid [cytosol]. Phenylacetic acid transport via sodium symport MSF, no gene assigned.
- ATP [cytosol] + H2O [cytosol] + Phosphatidylethanolamine (didodecanoyl, n-C12:0) [cytosol] → ADP [cytosol] + H+ [cytosol] + Phosphate [cytosol] + Phosphatidylethanolamine (didodecanoyl, n-C12:0) [periplasm]. Phosphatidylethanolamine transport via ABC system (n-C12:0, periplasm), encoded by WP_072659093.1 or WP_072659113.1.
- ATP [cytosol] + H2O [cytosol] + Phosphatidylethanolamine (ditetradecanoyl, n-C14:0) [cytosol] → ADP [cytosol] + H+ [cytosol] + Phosphate [cytosol] + Phosphatidylethanolamine (ditetradecanoyl, n-C14:0) [periplasm]. Phosphatidylethanolamine transport via ABC system (n-C14:0, periplasm), encoded by WP_072659113.1.
- ATP [cytosol] + H2O [cytosol] + Phosphatidylethanolamine (ditetradec-7-enoyl, n-C14:1) [cytosol] → ADP [cytosol] + H+ [cytosol] + Phosphate [cytosol] + Phosphatidylethanolamine (ditetradec-7-enoyl, n-C14:1) [periplasm]. Phosphatidylethanolamine transport via ABC system (n-C14:1, periplasm), encoded by WP_072659113.1.
- ATP [cytosol] + H2O [cytosol] + Phosphatidylethanolamine (dihexadecanoyl, n-C16:0) [cytosol] → ADP [cytosol] + H+ [cytosol] + Phosphate [cytosol] + Phosphatidylethanolamine (dihexadecanoyl, n-C16:0) [periplasm]. Phosphatidylethanolamine transport via ABC system (n-C16:0, periplasm), encoded by WP_072659093.1 or WP_072659113.1.
- ATP [cytosol] + H2O [cytosol] + Phosphatidylethanolamine (dihexadec-9enoyl, n-C16:1) [cytosol] → ADP [cytosol] + H+ [cytosol] + Phosphate [cytosol] + Phosphatidylethanolamine (dihexadec-9enoyl, n-C16:1) [periplasm]. Phosphatidylethanolamine transport via ABC system (n-C16:1, periplasm), encoded by WP_072659093.1 or WP_072659113.1.
- ATP [cytosol] + H2O [cytosol] + Phosphatidylethanolamine (dioctadecanoyl, n-C18:0) [cytosol] → ADP [cytosol] + H+ [cytosol] + Phosphate [cytosol] + Phosphatidylethanolamine (dioctadecanoyl, n-C18:0) [periplasm]. Phosphatidylethanolamine transport via ABC system (n-C18:0, periplasm), encoded by WP_072659093.1 or WP_072659113.1.
- ATP [cytosol] + H2O [cytosol] + Phosphatidylethanolamine (dioctadec-11-enoyl, n-C18:1) [cytosol] → ADP [cytosol] + H+ [cytosol] + Phosphate [cytosol] + Phosphatidylethanolamine (dioctadec-11-enoyl, n-C18:1) [periplasm]. Phosphatidylethanolamine transport via ABC system (n-C18:1, periplasm), encoded by WP_072659093.1 or WP_072659113.1.
- ATP [cytosol] + H2O [cytosol] + Phosphatidylglycerol (didodecanoyl, n-C12:0) [cytosol] → ADP [cytosol] + H+ [cytosol] + Phosphate [cytosol] + Phosphatidylglycerol (didodecanoyl, n-C12:0) [periplasm]. Phosphatidylglycerol transport via ABC system (n-C12:0, periplasm), encoded by WP_072659113.1.
- ATP [cytosol] + H2O [cytosol] + Phosphatidylglycerol (ditetradecanoyl, n-C14:0) [cytosol] → ADP [cytosol] + H+ [cytosol] + Phosphate [cytosol] + Phosphatidylglycerol (ditetradecanoyl, n-C14:0) [periplasm]. Phosphatidylglycerol transport via ABC system (n-C14:0, periplasm), encoded by WP_072659113.1.
- ATP [cytosol] + H2O [cytosol] + Phosphatidylglycerol (ditetradec-7-enoyl, n-C14:1) [cytosol] → ADP [cytosol] + H+ [cytosol] + Phosphate [cytosol] + Phosphatidylglycerol (ditetradec-7-enoyl, n-C14:1) [periplasm]. Phosphatidylglycerol transport via ABC system (n-C14:1, periplasm), encoded by WP_072659113.1.
- ATP [cytosol] + H2O [cytosol] + Phosphatidylglycerol (dihexadecanoyl, n-C16:0) [cytosol] → ADP [cytosol] + H+ [cytosol] + Phosphate [cytosol] + Phosphatidylglycerol (dihexadecanoyl, n-C16:0) [periplasm]. Phosphatidylglycerol transport via ABC system (n-C16:0, periplasm), encoded by WP_072659113.1.
- ATP [cytosol] + H2O [cytosol] + Phosphatidylglycerol (dihexadec-9-enoyl, n-C16:1) [cytosol] → ADP [cytosol] + H+ [cytosol] + Phosphate [cytosol] + Phosphatidylglycerol (dihexadec-9-enoyl, n-C16:1) [periplasm]. Phosphatidylglycerol transport via ABC system (n-C16:1, periplasm), encoded by WP_072659113.1.
- ATP [cytosol] + H2O [cytosol] + Phosphatidylglycerol (dioctadecanoyl, n-C18:0) [cytosol] → ADP [cytosol] + H+ [cytosol] + Phosphate [cytosol] + Phosphatidylglycerol (dioctadecanoyl, n-C18:0) [periplasm]. Phosphatidylglycerol transport via ABC system (n-C18:0, periplasm), encoded by WP_072659113.1.
- ATP [cytosol] + H2O [cytosol] + Phosphatidylglycerol (dioctadec-11-enoyl, n-C18:1) [cytosol] → ADP [cytosol] + H+ [cytosol] + Phosphate [cytosol] + Phosphatidylglycerol (dioctadec-11-enoyl, n-C18:1) [periplasm]. Phosphatidylglycerol transport via ABC system (n-C18:1, periplasm), encoded by WP_072659113.1.
- ATP [cytosol] + H2O [cytosol] + Phosphatidylglycerophosphate (didodecanoyl, n-C12:0) [cytosol] → ADP [cytosol] + H+ [cytosol] + Phosphate [cytosol] + Phosphatidylglycerophosphate (didodecanoyl, n-C12:0) [periplasm]. Phosphatidylglycerophosphate transport via ABC system (n-C12:0, periplasm), encoded by WP_072659093.1 or WP_072659113.1.
- ATP [cytosol] + H2O [cytosol] + Phosphatidylglycerophosphate (ditetradecanoyl, n-C14:0) [cytosol] → ADP [cytosol] + H+ [cytosol] + Phosphate [cytosol] + Phosphatidylglycerophosphate (ditetradecanoyl, n-C14:0) [periplasm]. Phosphatidylglycerophosphate transport via ABC system (n-C14:0, periplasm), encoded by WP_072659113.1.
- ATP [cytosol] + H2O [cytosol] + Phosphatidylglycerophosphate (ditetradec-7-enoyl, n-C14:1) [cytosol] → ADP [cytosol] + H+ [cytosol] + Phosphate [cytosol] + Phosphatidylglycerophosphate (ditetradec-7-enoyl, n-C14:1) [periplasm]. Phosphatidylglycerophosphate transport via ABC system (n-C14:1, periplasm), encoded by WP_072659113.1.
- ATP [cytosol] + H2O [cytosol] + Phosphatidylglycerophosphate (dihexadecanoyl, n-C16:0) [cytosol] → ADP [cytosol] + H+ [cytosol] + Phosphate [cytosol] + Phosphatidylglycerophosphate (dihexadecanoyl, n-C16:0) [periplasm]. Phosphatidylglycerophosphate transport via ABC system (n-C16:0, periplasm), encoded by WP_072659093.1 or WP_072659113.1.
- ATP [cytosol] + H2O [cytosol] + Phosphatidylglycerophosphate (dihexadec-9-enoyl, n-C16:1) [cytosol] → ADP [cytosol] + H+ [cytosol] + Phosphate [cytosol] + Phosphatidylglycerophosphate (dihexadec-9-enoyl, n-C16:1) [periplasm]. Phosphatidylglycerophosphate transport via ABC system (n-C16:1, periplasm), encoded by WP_072659093.1 or WP_072659113.1.
- ATP [cytosol] + H2O [cytosol] + Phosphatidylglycerophosphate (dioctadecanoyl, n-C18:0) [cytosol] → ADP [cytosol] + H+ [cytosol] + Phosphate [cytosol] + Phosphatidylglycerophosphate (dioctadecanoyl, n-C18:0) [periplasm]. Phosphatidylglycerophosphate transport via ABC system (n-C18:0, periplasm), encoded by WP_072659093.1 or WP_072659113.1.
- ATP [cytosol] + H2O [cytosol] + Phosphatidylglycerophosphate (dioctadec-11-enoyl, n-C18:1) [cytosol] → ADP [cytosol] + H+ [cytosol] + Phosphate [cytosol] + Phosphatidylglycerophosphate (dioctadec-11-enoyl, n-C18:1) [periplasm]. Phosphatidylglycerophosphate transport via ABC system (n-C18:1, periplasm), encoded by WP_072659093.1 or WP_072659113.1.
- 3 Sodium [periplasm] + Phosphate [periplasm] → 3 Sodium [cytosol] + Phosphate [cytosol]. Phosphate transport in via three Na+ symporter (periplasm), encoded by WP_083530498.1.
- H2O [cytosol] + Diphosphate [cytosol] → 2 Phosphate [cytosol] + H+ [periplasm]. Inorganic diphosphatase (one proton translocation) (periplasm) (EC 3.6.1.1), encoded by WP_072659020.1.
- H+ [periplasm] + Propionate (n-C3:0) [periplasm] → H+ [cytosol] + Propionate (n-C3:0) [cytosol]. H+/Propionate symporter (periplasm), no gene assigned.
- H+ [periplasm] + Phenylpropanoate [periplasm] ⇌ H+ [cytosol] + Phenylpropanoate [cytosol]. 3-phenylpropionate transport via proton symport, reversible (periplasm), encoded by WP_072659779.1.
- ATP [cytosol] + H2O [cytosol] + L-Prolinylglycine [periplasm] → ADP [cytosol] + H+ [cytosol] + Phosphate [cytosol] + L-Prolinylglycine [cytosol]. L-Prolinylglycine (Pro-Gly) transport via ABC system (periplasm), encoded by WP_072659232.1 and WP_072659258.1 and WP_072659291.1 and WP_072659678.1 and WP_072659679.1.
- ATP [cytosol] + H2O [cytosol] + Putrescine [periplasm] → ADP [cytosol] + H+ [cytosol] + Phosphate [cytosol] + Putrescine [cytosol]. Putrescine transport via ABC system (periplasm) (EC 3.6.3.31), encoded by WP_072659065.1.
- ATP [cytosol] + H2O [cytosol] + Salmochelin-S4 [cytosol] → ADP [cytosol] + H+ [cytosol] + Phosphate [cytosol] + Salmochelin-S4 [periplasm]. Salmochelin S4 transport via ABC system periplasm, no gene assigned.
- H+ [periplasm] + 4-Hydroxybenzoate [periplasm] ⇌ 4-Hydroxybenzoate [cytosol] + H+ [cytosol]. UHBZ1t LPAREN pp RPAREN, no gene assigned.
- H+ [periplasm] + Arsenate [periplasm] ⇌ Arsenate [cytosol] + H+ [cytosol]. Arsenate reversible transport via symport (periplasm), no gene assigned.
- Arsenate [cytosol] + Sodium [periplasm] → Sodium [cytosol] + Arsenate [periplasm]. Arsenate transporter via sodium antiport (periplasm), encoded by WP_072659478.1.
- Cadmium [cytosol] + H+ [periplasm] + Potassium [periplasm] → H+ [cytosol] + Potassium [cytosol] + Cadmium [periplasm]. Cadmium (Cd+2) transport out via proton antiport (periplasm), encoded by (WP_072659577.1 and WP_072659929.1 and WP_072659931.1 and WP_072660407.1) or (WP_072659991.1 and WP_072660407.1 and WP_083530488.1 and WP_083530520.1).
- Potassium [cytosol] + Ammonium [periplasm] → Ammonium [cytosol] + Potassium [periplasm]. Ammonium transport out via K+ antiport (periplasm), encoded by WP_072660233.1.
- Co2+ [cytosol] + H+ [periplasm] + Potassium [periplasm] → H+ [cytosol] + Potassium [cytosol] + Co2+ [periplasm]. Cobalt transport out via proton antiporter (periplasm), encoded by (WP_072659577.1 and WP_072659929.1 and WP_072659931.1 and WP_072660407.1) or (WP_072659991.1 and WP_072660407.1 and WP_083530488.1 and WP_083530520.1).
- Fe2+ [cytosol] + H+ [periplasm] + Potassium [periplasm] → H+ [cytosol] + Potassium [cytosol] + Fe2+ [periplasm]. Iron(II) transport out via antiport (periplasm), encoded by (WP_072659577.1 and WP_072659929.1 and WP_072659931.1 and WP_072660407.1) or (WP_072659991.1 and WP_072660407.1 and WP_083530488.1 and WP_083530520.1).
- Nickel [cytosol] + H+ [periplasm] + Potassium [periplasm] → H+ [cytosol] + Potassium [cytosol] + Nickel [periplasm]. Nickel transport out via antiport (periplasm), encoded by (WP_072659577.1 and WP_072659929.1 and WP_072659931.1 and WP_072660407.1) or (WP_072659991.1 and WP_072660407.1 and WP_083530488.1 and WP_083530520.1).
- Zinc [cytosol] + H+ [periplasm] + Potassium [periplasm] → H+ [cytosol] + Potassium [cytosol] + Zinc [periplasm]. Zinc transport out via antiport (periplasm), encoded by (WP_072659577.1 and WP_072659929.1 and WP_072659931.1 and WP_072660407.1) or (WP_072659991.1 and WP_072660407.1 and WP_083530488.1 and WP_083530520.1).
- H+ [cytosol] + Indole [cytosol] → H+ [periplasm] + Indole [periplasm]. Indole transport via proton symport, irreversible (periplasm), encoded by WP_083530466.1 or (WP_072659436.1 and WP_083530466.1).
- H+ [periplasm] + Indole [periplasm] ⇌ H+ [cytosol] + Indole [cytosol]. Indole transport via proton symport, reversible (periplasm), no gene assigned.
- H+ [periplasm] + Melibiose [periplasm] → H+ [cytosol] + Melibiose [cytosol]. Melibiose transport in via symport (periplasm), encoded by WP_072659168.1.
- Melibiose [cytosol] + H+ [periplasm] → H+ [cytosol] + Melibiose [periplasm]. Melibiose transport in via antiport (periplasm), no gene assigned.

Genes: WP_072659232.1, WP_072659258.1, WP_072659291.1, WP_072659678.1, WP_072659679.1, WP_072659350.1, WP_072659478.1, WP_072660225.1, WP_072659297.1, WP_072660261.1, WP_072659577.1, WP_072659929.1, WP_072659931.1, WP_072660407.1, WP_072659991.1, WP_083530488.1, WP_083530520.1, WP_072659963.1, WP_072660512.1, WP_083530466.1, WP_072659436.1, WP_072659113.1, WP_072659168.1, WP_072660233.1, WP_072659093.1, WP_083530498.1, WP_072659020.1, WP_072659779.1, WP_072659065.1

Subsystem: Transport, Inner Membrane